Sulfate assimilation in Rhizophagus clarus

Class: Sulfur metabolism. Proteins placed by automatic annotation (unreviewed entries).

Member: sulfate adenylyltransferase (EC 2.7.7.4); adenylyl-sulfate kinase (EC 2.7.1.25). Genes: MET3 (RclHR1_10060007, A0A2Z6QEQ6)
  sulfate + ATP + H(+) = adenosine 5'-phosphosulfate + diphosphate [RHEA:18133]
  adenosine 5'-phosphosulfate + ATP = 3'-phosphoadenylyl sulfate + ADP + H(+) [RHEA:24152]
